A KEGG organism pathway
Organism: Lelliottia jeotgali (Prokaryotes > Bacteria > Enterobacteria > Lelliottia)
The steps and any description are KEGG's general ones. This genome's genes are matched to them by orthology.

[Reaction sequence 1 (genes listed for only part of it)]
(1) Decaprenol phosphate + UDP-N-acetyl-D-glucosamine => GlcNAc-pyrophosphoryldecaprenol. UDP-N-acetyl-D-glucosamine + Decaprenol phosphate <=> UMP + GlcNAc-pyrophosphoryldecaprenol (R12075, EC 2.7.8.35). Catalysed by UDP-GlcNAc:undecaprenyl-phosphate/decaprenyl-phosphate GlcNAc-1-phosphate transferase: LJPFL01_4120.
(2) GlcNAc-pyrophosphoryldecaprenol + dTDP-L-rhamnose => Rhamnosyl-N-acetyl-glucosaminyl-decaprenyl diphosphate. Reaction R12077. No gene is listed for this step.
(3) Rhamnosyl-N-acetyl-glucosaminyl-decaprenyl diphosphate + UDP-alpha-D-galactofuranose => Glycolipid 3. UDP-alpha-D-galactofuranose + Rhamnosyl-N-acetyl-glucosaminyl-decaprenyl diphosphate <=> UDP + Glycolipid 3 (R12078, EC 2.4.1.287). Catalysed by rhamnopyranosyl-N-acetylglucosaminyl-diphospho-decaprenol beta-1,3/1,4-galactofuranosyltransferase: LJPFL01_2720.
(4) Glycolipid 3 => Glycolipid 4. UDP-alpha-D-galactofuranose + Glycolipid 3 <=> UDP + Glycolipid 4 (R12079, EC 2.4.1.287). Catalysed by rhamnopyranosyl-N-acetylglucosaminyl-diphospho-decaprenol beta-1,3/1,4-galactofuranosyltransferase: LJPFL01_2720.
(5) Glycolipid 4 => Glycolipid 5. Reaction R12080. No gene is listed for this step.

The pathway described above: Arabinogalactan biosynthesis - Mycobacterium - Lelliottia jeotgali
KEGG pathway lef00572
Class: Metabolism > Glycan biosynthesis and metabolism
